Organism: Rattus norvegicus (translated from human by orthology)

Regulation collected from pathway and interaction resources:
- Binding partners, no direction known: Fhl2 [HPRD, SPIKE; PMID 12432079, 16713569]

Target: A6JU74
Identifier: A6JU74